IMP biosynthesis via de novo pathway in Phytoactinopolyspora halotolerans

Class: Purine metabolism. Proteins placed by automatic annotation (unreviewed entries).

Sub-pathway: IMP from 5-formamido-1-(5-phospho-D-ribosyl)imidazole-4-carboxamide
Step 1 of 1: IMP cyclohydrolase (EC 3.5.4.10); phosphoribosylaminoimidazolecarboxamide formyltransferase (EC 2.1.2.3). Genes: purH (G1H10_05125, A0A6L9S4H7)
  IMP + H2O = 5-formamido-1-(5-phospho-D-ribosyl)imidazole-4-carboxamide [RHEA:18445]
  (6R)-10-formyltetrahydrofolate + 5-amino-1-(5-phospho-beta-D-ribosyl)imidazole-4-carboxamide = 5-formamido-1-(5-phospho-D-ribosyl)imidazole-4-carboxamide + (6S)-5,6,7,8-tetrahydrofolate [RHEA:22192]

Sub-pathway: N(1)-(5-phospho-D-ribosyl)glycinamide from 5-phospho-alpha-D-ribose 1-diphosphate
Step 1 of 2: amidophosphoribosyltransferase (EC 2.4.2.14). Genes: purF (G1H10_04465, A0A6L9S2H8)
  5-phospho-beta-D-ribosylamine + L-glutamate + diphosphate = 5-phospho-alpha-D-ribose 1-diphosphate + L-glutamine + H2O [RHEA:14905]
Step 2 of 2: phosphoribosylamine--glycine ligase (EC 6.3.4.13). Genes: purD (G1H10_01000, A0A6L9S104)
  5-phospho-beta-D-ribosylamine + glycine + ATP = N(1)-(5-phospho-beta-D-ribosyl)glycinamide + ADP + phosphate + H(+) [RHEA:17453]

Sub-pathway: N(2)-formyl-N(1)-(5-phospho-D-ribosyl)glycinamide from N(1)-(5-phospho-D-ribosyl)glycinamide (10-formyl THF route)
Step 1 of 1: phosphoribosylglycinamide formyltransferase 1 (EC 2.1.2.2). Genes: purN (G1H10_05060, A0A6L9S4V7)
  N(1)-(5-phospho-beta-D-ribosyl)glycinamide + (6R)-10-formyltetrahydrofolate = N(2)-formyl-N(1)-(5-phospho-beta-D-ribosyl)glycinamide + (6S)-5,6,7,8-tetrahydrofolate + H(+) [RHEA:15053]

Sub-pathway: 5-amino-1-(5-phospho-D-ribosyl)imidazole from N(2)-formyl-N(1)-(5-phospho-D-ribosyl)glycinamide
Step 1 of 2: phosphoribosylformylglycinamidine synthase (EC 6.3.5.3). Genes: purL (G1H10_04400, A0A6L9S2X5), purS (G1H10_04390, A0A6L9S3J0)
  N(2)-formyl-N(1)-(5-phospho-beta-D-ribosyl)glycinamide + L-glutamine + ATP + H2O = 2-formamido-N(1)-(5-O-phospho-beta-D-ribosyl)acetamidine + L-glutamate + ADP + phosphate + H(+) [RHEA:17129]
Step 1 of 2: phosphoribosylformylglycinamidine synthase (EC 6.3.5.3); glutaminase (EC 3.5.1.2). Genes: purQ (G1H10_04395, A0A6L9S4F6)
  N(2)-formyl-N(1)-(5-phospho-beta-D-ribosyl)glycinamide + L-glutamine + ATP + H2O = 2-formamido-N(1)-(5-O-phospho-beta-D-ribosyl)acetamidine + L-glutamate + ADP + phosphate + H(+) [RHEA:17129]
  L-glutamine + H2O = L-glutamate + NH4(+) [RHEA:15889]
Step 2 of 2: phosphoribosylformylglycinamidine cyclo-ligase (EC 6.3.3.1). Genes: purM (G1H10_04480, A0A6L9S2Z2)
  2-formamido-N(1)-(5-O-phospho-beta-D-ribosyl)acetamidine + ATP = 5-amino-1-(5-phospho-beta-D-ribosyl)imidazole + ADP + phosphate + H(+) [RHEA:23032]

Sub-pathway: 5-amino-1-(5-phospho-D-ribosyl)imidazole-4-carboxylate from 5-amino-1-(5-phospho-D-ribosyl)imidazole (N5-CAIR route)
Step 1 of 2: 5-(carboxyamino)imidazole ribonucleotide synthase (EC 6.3.4.18). Genes: purK (G1H10_27350, A0A6L9SIJ5)
  5-amino-1-(5-phospho-beta-D-ribosyl)imidazole + hydrogencarbonate + ATP = 5-carboxyamino-1-(5-phospho-D-ribosyl)imidazole + ADP + phosphate + 2 H(+) [RHEA:19317]
Step 2 of 2: 5-(carboxyamino)imidazole ribonucleotide mutase (EC 5.4.99.18). Genes: purE (G1H10_27355, A0A6L9SHT8)
  5-carboxyamino-1-(5-phospho-D-ribosyl)imidazole + H(+) = 5-amino-1-(5-phospho-D-ribosyl)imidazole-4-carboxylate [RHEA:13193]

Sub-pathway: 5-amino-1-(5-phospho-D-ribosyl)imidazole-4-carboxamide from 5-amino-1-(5-phospho-D-ribosyl)imidazole-4-carboxylate
Step 1 of 2: phosphoribosylaminoimidazolesuccinocarboxamide synthase (EC 6.3.2.6). Genes: purC (G1H10_04385, A0A6L9S5P7)
  5-amino-1-(5-phospho-D-ribosyl)imidazole-4-carboxylate + L-aspartate + ATP = (2S)-2-[5-amino-1-(5-phospho-beta-D-ribosyl)imidazole-4-carboxamido]succinate + ADP + phosphate + 2 H(+) [RHEA:22628]
Step 2 of 2: adenylosuccinate lyase (EC 4.3.2.2). Genes: G1H10_04360 (A0A6L9S1L4)
  N(6)-(1,2-dicarboxyethyl)-AMP = fumarate + AMP [RHEA:16853]
  (2S)-2-[5-amino-1-(5-phospho-beta-D-ribosyl)imidazole-4-carboxamido]succinate = 5-amino-1-(5-phospho-beta-D-ribosyl)imidazole-4-carboxamide + fumarate [RHEA:23920]

Sub-pathway: formate from 10-formyl-5,6,7,8-tetrahydrofolate
Step 1 of 1: formyltetrahydrofolate deformylase (EC 3.5.1.10). Genes: purU (G1H10_09665, A0A6L9S5J9)
  (6R)-10-formyltetrahydrofolate + H2O = (6S)-5,6,7,8-tetrahydrofolate + formate + H(+) [RHEA:19833]
